AALP_AA8G139300 targets
Arabis alpina, PlantRegMap

Method: promoter motif matches that lie in conserved elements or pass the FunTFBS conservation filter

Targets with a functional binding site (FunTFBS) (492):
AALP_AA1G002800, AALP_AA1G015300, AALP_AA1G020000, AALP_AA1G021500, AALP_AA1G028500, AALP_AA1G045900, AALP_AA1G046000, AALP_AA1G059400, AALP_AA1G065800, AALP_AA1G066200, AALP_AA1G092200, AALP_AA1G109100, AALP_AA1G109200, AALP_AA1G113900, AALP_AA1G115700, AALP_AA1G118200, AALP_AA1G154400, AALP_AA1G158800, AALP_AA1G168900, AALP_AA1G173700, AALP_AA1G174600, AALP_AA1G176100, AALP_AA1G177200, AALP_AA1G180800, AALP_AA1G187000,
AALP_AA1G192600, AALP_AA1G197800, AALP_AA1G197900, AALP_AA1G200800, AALP_AA1G201200, AALP_AA1G204700, AALP_AA1G204800, AALP_AA1G205000, AALP_AA1G213600, AALP_AA1G229400, AALP_AA1G230400, AALP_AA1G258200, AALP_AA1G258500, AALP_AA1G278200, AALP_AA1G279500, AALP_AA1G280700, AALP_AA1G301200, AALP_AA1G307500, AALP_AA1G311300, AALP_AA1G320300, AALP_AA1G323100, AALP_AA1G339800, AALP_AA1G339900, AALP_AA1G346800, AALP_AA2G006300,
AALP_AA2G011000, AALP_AA2G017400, AALP_AA2G024600, AALP_AA2G025100, AALP_AA2G051800, AALP_AA2G055200, AALP_AA2G058100, AALP_AA2G061000, AALP_AA2G063000, AALP_AA2G071300, AALP_AA2G074800, AALP_AA2G076500, AALP_AA2G076900, AALP_AA2G083700, AALP_AA2G097600, AALP_AA2G108300, AALP_AA2G116500, AALP_AA2G117200, AALP_AA2G121200, AALP_AA2G121800, AALP_AA2G128500, AALP_AA2G132400, AALP_AA2G133300, AALP_AA2G145400, AALP_AA2G148900,
AALP_AA2G149000, AALP_AA2G152000, AALP_AA2G158200, AALP_AA2G167200, AALP_AA2G176700, AALP_AA2G176800, AALP_AA2G177100, AALP_AA2G184200, AALP_AA2G188600, AALP_AA2G199000, AALP_AA2G207400, AALP_AA2G207800, AALP_AA2G210200, AALP_AA2G236300, AALP_AA2G241900, AALP_AA2G254400, AALP_AA2G256600, AALP_AA2G257300, AALP_AA2G260700, AALP_AA3G002000, AALP_AA3G009400, AALP_AA3G009500, AALP_AA3G009700, AALP_AA3G017000, AALP_AA3G029800,
AALP_AA3G039000, AALP_AA3G039100, AALP_AA3G045500, AALP_AA3G049400, AALP_AA3G052700, AALP_AA3G058500, AALP_AA3G068000, AALP_AA3G077700, AALP_AA3G080600, AALP_AA3G083900, AALP_AA3G087500, AALP_AA3G092000, AALP_AA3G092800, AALP_AA3G093400, AALP_AA3G097000, AALP_AA3G100000, AALP_AA3G103400, AALP_AA3G103500, AALP_AA3G104000, AALP_AA3G104100, AALP_AA3G110600, AALP_AA3G115800, AALP_AA3G115900, AALP_AA3G123900, AALP_AA3G124000,
AALP_AA3G124100, AALP_AA3G134300, AALP_AA3G138500, AALP_AA3G140500, AALP_AA3G160300, AALP_AA3G165200, AALP_AA3G182400, AALP_AA3G196500, AALP_AA3G198500, AALP_AA3G201300, AALP_AA3G206800, AALP_AA3G209500, AALP_AA3G211500, AALP_AA3G213700, AALP_AA3G223900, AALP_AA3G226900, AALP_AA3G231100, AALP_AA3G242300, AALP_AA3G242400, AALP_AA3G244800, AALP_AA3G263700, AALP_AA3G263800, AALP_AA3G281500, AALP_AA3G283700, AALP_AA3G286400,
AALP_AA3G293800, AALP_AA3G299400, AALP_AA3G308900, AALP_AA3G309000, AALP_AA3G315700, AALP_AA3G323300, AALP_AA3G343300, AALP_AA3G343400, AALP_AA3G352200, AALP_AA3G360000, AALP_AA4G002100, AALP_AA4G006500, AALP_AA4G025200, AALP_AA4G026700, AALP_AA4G029800, AALP_AA4G041000, AALP_AA4G047800, AALP_AA4G055700, AALP_AA4G056900, AALP_AA4G059200, AALP_AA4G064000, AALP_AA4G064400, AALP_AA4G086300, AALP_AA4G099600, AALP_AA4G117000,
AALP_AA4G120400, AALP_AA4G120500, AALP_AA4G126100, AALP_AA4G128000, AALP_AA4G135600, AALP_AA4G147100, AALP_AA4G147200, AALP_AA4G152800, AALP_AA4G160700, AALP_AA4G163800, AALP_AA4G165400, AALP_AA4G168300, AALP_AA4G169200, AALP_AA4G171400, AALP_AA4G175600, AALP_AA4G177900, AALP_AA4G179200, AALP_AA4G186500, AALP_AA4G189700, AALP_AA4G192900, AALP_AA4G193000, AALP_AA4G203900, AALP_AA4G204400, AALP_AA4G204500, AALP_AA4G212200,
AALP_AA4G217600, AALP_AA4G220900, AALP_AA4G243200, AALP_AA4G254200, AALP_AA4G268500, AALP_AA5G000100, AALP_AA5G000200, AALP_AA5G001400, AALP_AA5G002300, AALP_AA5G004000, AALP_AA5G004100, AALP_AA5G005600, AALP_AA5G018400, AALP_AA5G022600, AALP_AA5G023200, AALP_AA5G030700, AALP_AA5G030800, AALP_AA5G032700, AALP_AA5G033300, AALP_AA5G033900, AALP_AA5G036000, AALP_AA5G042400, AALP_AA5G045400, AALP_AA5G047400, AALP_AA5G053400,
AALP_AA5G055400, AALP_AA5G057500, AALP_AA5G062100, AALP_AA5G062500, AALP_AA5G068000, AALP_AA5G068700, AALP_AA5G079900, AALP_AA5G086100, AALP_AA5G091500, AALP_AA5G097600, AALP_AA5G101200, AALP_AA5G101800, AALP_AA5G124000, AALP_AA5G124100, AALP_AA5G124600, AALP_AA5G134100, AALP_AA5G146300, AALP_AA5G150800, AALP_AA5G152500, AALP_AA5G165700, AALP_AA5G167300, AALP_AA5G167800, AALP_AA5G167900, AALP_AA5G171700, AALP_AA5G188400,
AALP_AA5G194600, AALP_AA5G195000, AALP_AA5G199700, AALP_AA5G211400, AALP_AA5G215600, AALP_AA5G221600, AALP_AA5G225900, AALP_AA5G226200, AALP_AA5G230600, AALP_AA5G234500, AALP_AA5G247500, AALP_AA5G265300, AALP_AA5G272600, AALP_AA5G273600, AALP_AA5G279700, AALP_AA5G280400, AALP_AA5G281500, AALP_AA6G017500, AALP_AA6G038400, AALP_AA6G066900, AALP_AA6G070700, AALP_AA6G075000, AALP_AA6G084200, AALP_AA6G096300, AALP_AA6G100100,
AALP_AA6G108100, AALP_AA6G112600, AALP_AA6G116200, AALP_AA6G118600, AALP_AA6G124900, AALP_AA6G125000, AALP_AA6G126100, AALP_AA6G130300, AALP_AA6G130900, AALP_AA6G139100, AALP_AA6G154600, AALP_AA6G164800, AALP_AA6G170900, AALP_AA6G173900, AALP_AA6G192300, AALP_AA6G197000, AALP_AA6G203100, AALP_AA6G208600, AALP_AA6G208700, AALP_AA6G217600, AALP_AA6G229900, AALP_AA6G230600, AALP_AA6G237400, AALP_AA6G240800, AALP_AA6G274700,
AALP_AA6G285400, AALP_AA6G285500, AALP_AA6G291900, AALP_AA6G293300, AALP_AA6G295300, AALP_AA6G299900, AALP_AA6G300000, AALP_AA6G301200, AALP_AA6G303900, AALP_AA6G304000, AALP_AA6G306100, AALP_AA6G312900, AALP_AA6G315100, AALP_AA6G330600, AALP_AA7G001400, AALP_AA7G009100, AALP_AA7G011900, AALP_AA7G014200, AALP_AA7G022200, AALP_AA7G036400, AALP_AA7G040000, AALP_AA7G040100, AALP_AA7G045500, AALP_AA7G047200, AALP_AA7G056800,
AALP_AA7G057900, AALP_AA7G068200, AALP_AA7G068800, AALP_AA7G075300, AALP_AA7G077200, AALP_AA7G084100, AALP_AA7G084500, AALP_AA7G085100, AALP_AA7G091000, AALP_AA7G092700, AALP_AA7G093000, AALP_AA7G093900, AALP_AA7G095700, AALP_AA7G098000, AALP_AA7G116600, AALP_AA7G116700, AALP_AA7G118300, AALP_AA7G130200, AALP_AA7G141200, AALP_AA7G142100, AALP_AA7G148200, AALP_AA7G149700, AALP_AA7G153100, AALP_AA7G158600, AALP_AA7G161100,
AALP_AA7G163100, AALP_AA7G178600, AALP_AA7G180700, AALP_AA7G184100, AALP_AA7G193500, AALP_AA7G212500, AALP_AA7G213800, AALP_AA7G237700, AALP_AA7G241200, AALP_AA7G244700, AALP_AA7G244900, AALP_AA7G259600, AALP_AA7G259900, AALP_AA7G264800, AALP_AA7G272400, AALP_AA8G020700, AALP_AA8G031600, AALP_AA8G038100, AALP_AA8G041900, AALP_AA8G046400, AALP_AA8G047900, AALP_AA8G048000, AALP_AA8G048200, AALP_AA8G050100, AALP_AA8G052700,
AALP_AA8G076800, AALP_AA8G077100, AALP_AA8G078500, AALP_AA8G082300, AALP_AA8G082400, AALP_AA8G082700, AALP_AA8G082900, AALP_AA8G087500, AALP_AA8G092800, AALP_AA8G092900, AALP_AA8G096300, AALP_AA8G101600, AALP_AA8G104600, AALP_AA8G104700, AALP_AA8G111300, AALP_AA8G140400, AALP_AA8G140500, AALP_AA8G145700, AALP_AA8G148700, AALP_AA8G157000, AALP_AA8G162900, AALP_AA8G178000, AALP_AA8G187500, AALP_AA8G189400, AALP_AA8G201300,
AALP_AA8G201500, AALP_AA8G203300, AALP_AA8G211000, AALP_AA8G249000, AALP_AA8G251700, AALP_AA8G257700, AALP_AA8G270600, AALP_AA8G272900, AALP_AA8G283600, AALP_AA8G285000, AALP_AA8G285500, AALP_AA8G293200, AALP_AA8G294700, AALP_AA8G306300, AALP_AA8G308700, AALP_AA8G314300, AALP_AA8G316200, AALP_AA8G316800, AALP_AA8G317500, AALP_AA8G321100, AALP_AA8G326100, AALP_AA8G328000, AALP_AA8G337400, AALP_AA8G340900, AALP_AA8G342300,
AALP_AA8G342700, AALP_AA8G342800, AALP_AA8G342900, AALP_AA8G346900, AALP_AA8G354800, AALP_AA8G372100, AALP_AA8G372200, AALP_AA8G374000, AALP_AA8G374700, AALP_AA8G380800, AALP_AA8G382300, AALP_AA8G394800, AALP_AA8G394900, AALP_AA8G410200, AALP_AA8G411700, AALP_AA8G412200, AALP_AA8G417300, AALP_AA8G422800, AALP_AA8G422900, AALP_AA8G432900, AALP_AA8G437300, AALP_AA8G439200, AALP_AA8G440200, AALP_AA8G440300, AALP_AA8G442100,
AALP_AA8G442200, AALP_AA8G444000, AALP_AA8G450400, AALP_AA8G457100, AALP_AA8G460100, AALP_AA8G471700, AALP_AA8G479900, AALP_AA8G480000, AALP_AA8G485700, AALP_AA8G486500, AALP_AA8G486600, AALP_AA8G491300, AALP_AA8G502600, AALP_AA8G511500, AALP_AA8G511800, AALP_AA8G512500, AALP_AA8G514600, AALP_AA8G516300, AALP_AAs39757U000300, AALP_AAs44256U000300, AALP_AAs45999U000300, AALP_AAs46448U000300, AALP_AAs47561U001000, AALP_AAs48252U001200, AALP_AAs48615U000200,
AALP_AAs53505U000200, AALP_AAs56774U000300, AALP_AAs57561U000200, AALP_AAs59235U000200, AALP_AAs60498U000100, AALP_AAs61025U000300, AALP_AAs61625U000200, AALP_AAs61696U000200, AALP_AAs63807U000100, AALP_AAs64694U000300, AALP_AAs67164U000100, AALP_AAs67487U000300, AALP_AAs71535U000500, AALP_AAs72757U000200, AALP_AAs74153U000300, MLO, TOP6A

Targets with a motif in a conserved element (1006):
AALP_AA1G008800, AALP_AA1G009200, AALP_AA1G014100, AALP_AA1G014200, AALP_AA1G014500, AALP_AA1G014700, AALP_AA1G015000, AALP_AA1G015200, AALP_AA1G016800, AALP_AA1G018300, AALP_AA1G018900, AALP_AA1G022900, AALP_AA1G029200, AALP_AA1G031300, AALP_AA1G031400, AALP_AA1G032400, AALP_AA1G032500, AALP_AA1G034200, AALP_AA1G034300, AALP_AA1G035000, AALP_AA1G035900, AALP_AA1G038500, AALP_AA1G041900, AALP_AA1G053900, AALP_AA1G054000,
AALP_AA1G054100, AALP_AA1G055200, AALP_AA1G055300, AALP_AA1G055400, AALP_AA1G062400, AALP_AA1G062500, AALP_AA1G067500, AALP_AA1G069900, AALP_AA1G071100, AALP_AA1G071500, AALP_AA1G073000, AALP_AA1G083900, AALP_AA1G096000, AALP_AA1G103400, AALP_AA1G108400, AALP_AA1G110600, AALP_AA1G112300, AALP_AA1G113500, AALP_AA1G113800, AALP_AA1G114400, AALP_AA1G114800, AALP_AA1G115900, AALP_AA1G120900, AALP_AA1G123700, AALP_AA1G124200,
AALP_AA1G125100, AALP_AA1G125800, AALP_AA1G130400, AALP_AA1G130500, AALP_AA1G131500, AALP_AA1G133700, AALP_AA1G134000, AALP_AA1G136000, AALP_AA1G140400, AALP_AA1G142300, AALP_AA1G143300, AALP_AA1G143400, AALP_AA1G149600, AALP_AA1G149700, AALP_AA1G151300, AALP_AA1G151700, AALP_AA1G152700, AALP_AA1G153400, AALP_AA1G157100, AALP_AA1G158100, AALP_AA1G158200, AALP_AA1G160500, AALP_AA1G167900, AALP_AA1G168100, AALP_AA1G171200,
AALP_AA1G172400, AALP_AA1G174400, AALP_AA1G175600, AALP_AA1G182600, AALP_AA1G186200, AALP_AA1G186300, AALP_AA1G186400, AALP_AA1G187100, AALP_AA1G187500, AALP_AA1G188900, AALP_AA1G191000, AALP_AA1G192900, AALP_AA1G193400, AALP_AA1G193600, AALP_AA1G196800, AALP_AA1G199400, AALP_AA1G201300, AALP_AA1G201400, AALP_AA1G202300, AALP_AA1G204600, AALP_AA1G219800, AALP_AA1G219900, AALP_AA1G221100, AALP_AA1G224000, AALP_AA1G224100,
AALP_AA1G225500, AALP_AA1G232100, AALP_AA1G232200, AALP_AA1G235500, AALP_AA1G238600, AALP_AA1G242000, AALP_AA1G247500, AALP_AA1G248800, AALP_AA1G254200, AALP_AA1G256600, AALP_AA1G260000, AALP_AA1G261600, AALP_AA1G267000, AALP_AA1G269700, AALP_AA1G285200, AALP_AA1G286200, AALP_AA1G287700, AALP_AA1G294300, AALP_AA1G294400, AALP_AA1G295600, AALP_AA1G307300, AALP_AA1G318700, AALP_AA1G320200, AALP_AA1G327600, AALP_AA1G330200,
AALP_AA1G332200, AALP_AA1G332300, AALP_AA1G333000, AALP_AA1G333700, AALP_AA1G335600, AALP_AA1G338400, AALP_AA1G339000, AALP_AA1G339500, AALP_AA1G339600, AALP_AA1G342000, AALP_AA1G342100, AALP_AA1G347600, AALP_AA1G347800, AALP_AA2G000100, AALP_AA2G007700, AALP_AA2G008800, AALP_AA2G017800, AALP_AA2G024200, AALP_AA2G024900, AALP_AA2G031400, AALP_AA2G036700, AALP_AA2G043100, AALP_AA2G046200, AALP_AA2G047000, AALP_AA2G051600,
AALP_AA2G054200, AALP_AA2G055100, AALP_AA2G063500, AALP_AA2G065400, AALP_AA2G065600, AALP_AA2G073500, AALP_AA2G076200, AALP_AA2G077100, AALP_AA2G078300, AALP_AA2G079000, AALP_AA2G081300, AALP_AA2G084000, AALP_AA2G090700, AALP_AA2G091700, AALP_AA2G093100, AALP_AA2G095600, AALP_AA2G095900, AALP_AA2G110200, AALP_AA2G113200, AALP_AA2G120100, AALP_AA2G126700, AALP_AA2G131200, AALP_AA2G135800, AALP_AA2G145500, AALP_AA2G148800,
AALP_AA2G149500, AALP_AA2G152300, AALP_AA2G153600, AALP_AA2G156500, AALP_AA2G159200, AALP_AA2G166200, AALP_AA2G170100, AALP_AA2G176000, AALP_AA2G176600, AALP_AA2G177300, AALP_AA2G178400, AALP_AA2G182200, AALP_AA2G183800, AALP_AA2G186200, AALP_AA2G189700, AALP_AA2G191600, AALP_AA2G194100, AALP_AA2G194200, AALP_AA2G197300, AALP_AA2G201900, AALP_AA2G213100, AALP_AA2G213400, AALP_AA2G214000, AALP_AA2G216800, AALP_AA2G217600,
AALP_AA2G221900, AALP_AA2G233400, AALP_AA2G234700, AALP_AA2G235600, AALP_AA2G235800, AALP_AA2G236500, AALP_AA2G236700, AALP_AA2G236900, AALP_AA2G240100, AALP_AA2G249000, AALP_AA2G249200, AALP_AA2G249300, AALP_AA2G251600, AALP_AA2G257200, AALP_AA2G258300, AALP_AA2G259500, AALP_AA2G263100, AALP_AA3G000100, AALP_AA3G005900, AALP_AA3G006600, AALP_AA3G007800, AALP_AA3G009200, AALP_AA3G010000, AALP_AA3G011500, AALP_AA3G015800,
AALP_AA3G020000, AALP_AA3G022300, AALP_AA3G031200, AALP_AA3G034000, AALP_AA3G036900, AALP_AA3G040000, AALP_AA3G043000, AALP_AA3G048100, AALP_AA3G048200, AALP_AA3G048500, AALP_AA3G048700, AALP_AA3G051400, AALP_AA3G059400, AALP_AA3G067200, AALP_AA3G068400, AALP_AA3G070200, AALP_AA3G070700, AALP_AA3G071200, AALP_AA3G071400, AALP_AA3G075300, AALP_AA3G075500, AALP_AA3G076800, AALP_AA3G076900, AALP_AA3G079200, AALP_AA3G079700,
AALP_AA3G083200, AALP_AA3G083300, AALP_AA3G086300, AALP_AA3G095400, AALP_AA3G099700, AALP_AA3G100700, AALP_AA3G101300, AALP_AA3G102800, AALP_AA3G103100, AALP_AA3G105800, AALP_AA3G106700, AALP_AA3G107100, AALP_AA3G107300, AALP_AA3G112500, AALP_AA3G114400, AALP_AA3G115600, AALP_AA3G117600, AALP_AA3G124900, AALP_AA3G125200, AALP_AA3G126500, AALP_AA3G127000, AALP_AA3G127900, AALP_AA3G128100, AALP_AA3G132500, AALP_AA3G134800,
AALP_AA3G135100, AALP_AA3G135700, AALP_AA3G140000, AALP_AA3G142800, AALP_AA3G142900, AALP_AA3G143200, AALP_AA3G143300, AALP_AA3G143600, AALP_AA3G146600, AALP_AA3G147100, AALP_AA3G151100, AALP_AA3G155600, AALP_AA3G169300, AALP_AA3G170500, AALP_AA3G170900, AALP_AA3G171100, AALP_AA3G171200, AALP_AA3G173300, AALP_AA3G174800, AALP_AA3G182600, AALP_AA3G195800, AALP_AA3G200300, AALP_AA3G203000, AALP_AA3G204700, AALP_AA3G205200,
AALP_AA3G205500, AALP_AA3G207400, AALP_AA3G207500, AALP_AA3G207900, AALP_AA3G210100, AALP_AA3G211400, AALP_AA3G218800, AALP_AA3G219700, AALP_AA3G222600, AALP_AA3G223300, AALP_AA3G224700, AALP_AA3G225800, AALP_AA3G226700, AALP_AA3G229900, AALP_AA3G240300, AALP_AA3G241100, AALP_AA3G243500, AALP_AA3G244900, AALP_AA3G247800, AALP_AA3G250200, AALP_AA3G252200, AALP_AA3G254800, AALP_AA3G257100, AALP_AA3G262800, AALP_AA3G270400,
AALP_AA3G279500, AALP_AA3G280000, AALP_AA3G283300, AALP_AA3G283400, AALP_AA3G291500, AALP_AA3G293900, AALP_AA3G308000, AALP_AA3G318600, AALP_AA3G321500, AALP_AA3G327900, AALP_AA3G329800, AALP_AA3G332200, AALP_AA3G334900, AALP_AA3G336300, AALP_AA3G337000, AALP_AA3G337400, AALP_AA3G339600, AALP_AA3G340500, AALP_AA3G349100, AALP_AA3G349300, AALP_AA3G355200, AALP_AA3G357700, AALP_AA3G359000, AALP_AA3G359200, AALP_AA3G359900,
AALP_AA3G360800, AALP_AA3G360900, AALP_AA3G362300, AALP_AA3G364100, AALP_AA3G370200, AALP_AA3G371000, AALP_AA3G371500, AALP_AA3G371600, AALP_AA3G372700, AALP_AA3G373200, AALP_AA3G375100, AALP_AA3G377000, AALP_AA4G000200, AALP_AA4G001900, AALP_AA4G006600, AALP_AA4G012300, AALP_AA4G025000, AALP_AA4G032800, AALP_AA4G033000, AALP_AA4G037800, AALP_AA4G038500, AALP_AA4G038600, AALP_AA4G046400, AALP_AA4G069900, AALP_AA4G073800,
AALP_AA4G075600, AALP_AA4G076600, AALP_AA4G081200, AALP_AA4G082000, AALP_AA4G083400, AALP_AA4G089600, AALP_AA4G095200, AALP_AA4G096800, AALP_AA4G101400, AALP_AA4G103400, AALP_AA4G108700, AALP_AA4G112300, AALP_AA4G114700, AALP_AA4G121400, AALP_AA4G123400, AALP_AA4G128700, AALP_AA4G129600, AALP_AA4G129700, AALP_AA4G130300, AALP_AA4G135800, AALP_AA4G136200, AALP_AA4G141500, AALP_AA4G142600, AALP_AA4G143300, AALP_AA4G145400,
AALP_AA4G145500, AALP_AA4G146300, AALP_AA4G149500, AALP_AA4G153200, AALP_AA4G153300, AALP_AA4G153700, AALP_AA4G157600, AALP_AA4G160200, AALP_AA4G160500, AALP_AA4G161700, AALP_AA4G161800, AALP_AA4G163900, AALP_AA4G168700, AALP_AA4G168900, AALP_AA4G178900, AALP_AA4G179300, AALP_AA4G185700, AALP_AA4G188400, AALP_AA4G188900, AALP_AA4G189800, AALP_AA4G191800, AALP_AA4G192700, AALP_AA4G198400, AALP_AA4G201000, AALP_AA4G201900,
AALP_AA4G207900, AALP_AA4G211900, AALP_AA4G215700, AALP_AA4G220300, AALP_AA4G220600, AALP_AA4G223000, AALP_AA4G223100, AALP_AA4G223300, AALP_AA4G229800, AALP_AA4G229900, AALP_AA4G232000, AALP_AA4G233000, AALP_AA4G233100, AALP_AA4G233800, AALP_AA4G235200, AALP_AA4G235500, AALP_AA4G236000, AALP_AA4G238600, AALP_AA4G240900, AALP_AA4G242400, AALP_AA4G242600, AALP_AA4G242800, AALP_AA4G242900, AALP_AA4G243100, AALP_AA4G246500,
AALP_AA4G246600, AALP_AA4G251000, AALP_AA4G251100, AALP_AA4G252200, AALP_AA4G258900, AALP_AA4G262500, AALP_AA4G269900, AALP_AA4G271000, AALP_AA4G272400, AALP_AA4G272500, AALP_AA4G272900, AALP_AA4G273000, AALP_AA5G000400, AALP_AA5G000600, AALP_AA5G000700, AALP_AA5G000900, AALP_AA5G003100, AALP_AA5G006100, AALP_AA5G007200, AALP_AA5G009300, AALP_AA5G014000, AALP_AA5G023700, AALP_AA5G024800, AALP_AA5G027800, AALP_AA5G034000,
AALP_AA5G034200, AALP_AA5G039300, AALP_AA5G046600, AALP_AA5G048800, AALP_AA5G055500, AALP_AA5G062400, AALP_AA5G063600, AALP_AA5G067700, AALP_AA5G070800, AALP_AA5G072100, AALP_AA5G074000, AALP_AA5G077400, AALP_AA5G077500, AALP_AA5G079500, AALP_AA5G082000, AALP_AA5G084400, AALP_AA5G088900, AALP_AA5G090300, AALP_AA5G090800, AALP_AA5G093200, AALP_AA5G097500, AALP_AA5G097800, AALP_AA5G100200, AALP_AA5G101600, AALP_AA5G103100,
AALP_AA5G113000, AALP_AA5G114700, AALP_AA5G117400, AALP_AA5G121400, AALP_AA5G122700, AALP_AA5G123200, AALP_AA5G132900, AALP_AA5G134800, AALP_AA5G135000, AALP_AA5G136900, AALP_AA5G138700, AALP_AA5G146900, AALP_AA5G147300, AALP_AA5G150400, AALP_AA5G151800, AALP_AA5G155200, AALP_AA5G158100, AALP_AA5G158500, AALP_AA5G161000, AALP_AA5G161200, AALP_AA5G163500, AALP_AA5G165600, AALP_AA5G172200, AALP_AA5G181100, AALP_AA5G183300,
AALP_AA5G185500, AALP_AA5G191200, AALP_AA5G197600, AALP_AA5G199500, AALP_AA5G201800, AALP_AA5G201900, AALP_AA5G210900, AALP_AA5G212000, AALP_AA5G212100, AALP_AA5G224600, AALP_AA5G225700, AALP_AA5G225800, AALP_AA5G226500, AALP_AA5G226600, AALP_AA5G230300, AALP_AA5G234200, AALP_AA5G234600, AALP_AA5G240400, AALP_AA5G242300, AALP_AA5G242400, AALP_AA5G255700, AALP_AA5G257800, AALP_AA5G258700, AALP_AA5G262000, AALP_AA5G262700,
AALP_AA5G268900, AALP_AA5G276100, AALP_AA5G276200, AALP_AA5G281800, AALP_AA5G287600, AALP_AA5G288500, AALP_AA5G288600, AALP_AA5G290600, AALP_AA5G291900, AALP_AA5G292800, AALP_AA5G292900, AALP_AA5G293500, AALP_AA6G000300, AALP_AA6G001200, AALP_AA6G003300, AALP_AA6G003500, AALP_AA6G013400, AALP_AA6G016200, AALP_AA6G025500, AALP_AA6G025700, AALP_AA6G037600, AALP_AA6G037700, AALP_AA6G038700, AALP_AA6G040100, AALP_AA6G040200,
AALP_AA6G049100, AALP_AA6G054000, AALP_AA6G055100, AALP_AA6G055900, AALP_AA6G058500, AALP_AA6G061100, AALP_AA6G061200, AALP_AA6G061800, AALP_AA6G066100, AALP_AA6G067100, AALP_AA6G073100, AALP_AA6G078300, AALP_AA6G082000, AALP_AA6G083400, AALP_AA6G083900, AALP_AA6G085200, AALP_AA6G090500, AALP_AA6G095500, AALP_AA6G101300, AALP_AA6G101400, AALP_AA6G111400, AALP_AA6G116300, AALP_AA6G119600, AALP_AA6G119900, AALP_AA6G124100,
AALP_AA6G124200, AALP_AA6G126700, AALP_AA6G136800, AALP_AA6G139000, AALP_AA6G139900, AALP_AA6G141600, AALP_AA6G142300, AALP_AA6G144600, AALP_AA6G146800, AALP_AA6G148200, AALP_AA6G148300, AALP_AA6G149700, AALP_AA6G152300, AALP_AA6G156000, AALP_AA6G156400, AALP_AA6G157600, AALP_AA6G181200, AALP_AA6G185800, AALP_AA6G189100, AALP_AA6G197500, AALP_AA6G197600, AALP_AA6G198300, AALP_AA6G202500, AALP_AA6G202600, AALP_AA6G203000,
AALP_AA6G203500, AALP_AA6G203700, AALP_AA6G207400, AALP_AA6G208000, AALP_AA6G208200, AALP_AA6G209900, AALP_AA6G210200, AALP_AA6G211900, AALP_AA6G224000, AALP_AA6G230800, AALP_AA6G232900, AALP_AA6G234000, AALP_AA6G234100, AALP_AA6G234500, AALP_AA6G235400, AALP_AA6G240300, AALP_AA6G259000, AALP_AA6G260900, AALP_AA6G269100, AALP_AA6G270000, AALP_AA6G274400, AALP_AA6G276000, AALP_AA6G284300, AALP_AA6G284400, AALP_AA6G290300,
AALP_AA6G291500, AALP_AA6G292800, AALP_AA6G307100, AALP_AA6G307400, AALP_AA6G313900, AALP_AA6G324400, AALP_AA6G326200, AALP_AA6G326300, AALP_AA6G336100, AALP_AA6G337900, AALP_AA6G340300, AALP_AA6G347100, AALP_AA6G348000, AALP_AA6G348200, AALP_AA6G349800, AALP_AA7G002400, AALP_AA7G006600, AALP_AA7G009000, AALP_AA7G011000, AALP_AA7G012500, AALP_AA7G012800, AALP_AA7G012900, AALP_AA7G015900, AALP_AA7G020300, AALP_AA7G036300,
AALP_AA7G041000, AALP_AA7G042000, AALP_AA7G042800, AALP_AA7G043000, AALP_AA7G043400, AALP_AA7G061300, AALP_AA7G067400, AALP_AA7G070600, AALP_AA7G076100, AALP_AA7G078500, AALP_AA7G082100, AALP_AA7G086500, AALP_AA7G086700, AALP_AA7G091600, AALP_AA7G095300, AALP_AA7G095900, AALP_AA7G100900, AALP_AA7G102000, AALP_AA7G103000, AALP_AA7G107700, AALP_AA7G109100, AALP_AA7G111300, AALP_AA7G113200, AALP_AA7G125200, AALP_AA7G127500,
AALP_AA7G134800, AALP_AA7G137500, AALP_AA7G142300, AALP_AA7G143100, AALP_AA7G143200, AALP_AA7G143900, AALP_AA7G144000, AALP_AA7G147500, AALP_AA7G147600, AALP_AA7G147900, AALP_AA7G148000, AALP_AA7G148900, AALP_AA7G150500, AALP_AA7G152400, AALP_AA7G156700, AALP_AA7G159800, AALP_AA7G161000, AALP_AA7G163000, AALP_AA7G168300, AALP_AA7G182100, AALP_AA7G185600, AALP_AA7G195100, AALP_AA7G196600, AALP_AA7G196800, AALP_AA7G200900,
AALP_AA7G202000, AALP_AA7G202400, AALP_AA7G207500, AALP_AA7G209100, AALP_AA7G218000, AALP_AA7G225900, AALP_AA7G229100, AALP_AA7G232900, AALP_AA7G234100, AALP_AA7G238400, AALP_AA7G241700, AALP_AA7G242600, AALP_AA7G255200, AALP_AA7G258900, AALP_AA7G260600, AALP_AA7G260900, AALP_AA7G263500, AALP_AA7G264500, AALP_AA7G265300, AALP_AA7G266400, AALP_AA7G266700, AALP_AA7G276000, AALP_AA7G277500, AALP_AA8G000300, AALP_AA8G005900,
AALP_AA8G009600, AALP_AA8G011300, AALP_AA8G012200, AALP_AA8G013300, AALP_AA8G017500, AALP_AA8G017800, AALP_AA8G024000, AALP_AA8G026200, AALP_AA8G028200, AALP_AA8G028900, AALP_AA8G031500, AALP_AA8G039900, AALP_AA8G040300, AALP_AA8G043500, AALP_AA8G045200, AALP_AA8G045300, AALP_AA8G045500, AALP_AA8G045600, AALP_AA8G048500, AALP_AA8G049900, AALP_AA8G050000, AALP_AA8G052400, AALP_AA8G052600, AALP_AA8G056100, AALP_AA8G056800,
AALP_AA8G059900, AALP_AA8G064600, AALP_AA8G066600, AALP_AA8G067400, AALP_AA8G076300, AALP_AA8G078000, AALP_AA8G088200, AALP_AA8G088900, AALP_AA8G089700, AALP_AA8G093700, AALP_AA8G094200, AALP_AA8G095400, AALP_AA8G095700, AALP_AA8G099100, AALP_AA8G102000, AALP_AA8G102900, AALP_AA8G109100, AALP_AA8G113000, AALP_AA8G114500, AALP_AA8G116200, AALP_AA8G118500, AALP_AA8G119600, AALP_AA8G120600, AALP_AA8G124700, AALP_AA8G131900,
AALP_AA8G132000, AALP_AA8G135000, AALP_AA8G148200, AALP_AA8G156000, AALP_AA8G156700, AALP_AA8G165800, AALP_AA8G165900, AALP_AA8G167800, AALP_AA8G170600, AALP_AA8G171500, AALP_AA8G171600, AALP_AA8G174300, AALP_AA8G174400, AALP_AA8G176600, AALP_AA8G179700, AALP_AA8G180800, AALP_AA8G182600, AALP_AA8G183600, AALP_AA8G185600, AALP_AA8G189000, AALP_AA8G197400, AALP_AA8G197800, AALP_AA8G197900, AALP_AA8G198400, AALP_AA8G199200,
AALP_AA8G199800, AALP_AA8G199900, AALP_AA8G202000, AALP_AA8G204800, AALP_AA8G204900, AALP_AA8G206800, AALP_AA8G207100, AALP_AA8G208700, AALP_AA8G210500, AALP_AA8G210600, AALP_AA8G211100, AALP_AA8G221800, AALP_AA8G221900, AALP_AA8G222000, AALP_AA8G224400, AALP_AA8G225900, AALP_AA8G226000, AALP_AA8G231600, AALP_AA8G233700, AALP_AA8G236700, AALP_AA8G237000, AALP_AA8G237600, AALP_AA8G237700, AALP_AA8G238700, AALP_AA8G241500,
AALP_AA8G248300, AALP_AA8G252200, AALP_AA8G253900, AALP_AA8G254000, AALP_AA8G256200, AALP_AA8G256900, AALP_AA8G257300, AALP_AA8G258600, AALP_AA8G261300, AALP_AA8G261400, AALP_AA8G262500, AALP_AA8G274500, AALP_AA8G276300, AALP_AA8G277600, AALP_AA8G284500, AALP_AA8G285600, AALP_AA8G291100, AALP_AA8G298200, AALP_AA8G305900, AALP_AA8G306400, AALP_AA8G307400, AALP_AA8G307500, AALP_AA8G310800, AALP_AA8G314700, AALP_AA8G314800,
AALP_AA8G316000, AALP_AA8G316100, AALP_AA8G319800, AALP_AA8G319900, AALP_AA8G325200, AALP_AA8G337200, AALP_AA8G337700, AALP_AA8G337800, AALP_AA8G339300, AALP_AA8G339500, AALP_AA8G339600, AALP_AA8G348700, AALP_AA8G352500, AALP_AA8G355600, AALP_AA8G359500, AALP_AA8G360900, AALP_AA8G362600, AALP_AA8G364500, AALP_AA8G365300, AALP_AA8G365500, AALP_AA8G367800, AALP_AA8G369900, AALP_AA8G370900, AALP_AA8G374500, AALP_AA8G375900,
AALP_AA8G376600, AALP_AA8G385800, AALP_AA8G387300, AALP_AA8G389600, AALP_AA8G398000, AALP_AA8G401900, AALP_AA8G403600, AALP_AA8G404300, AALP_AA8G408900, AALP_AA8G412300, AALP_AA8G412600, AALP_AA8G415300, AALP_AA8G421200, AALP_AA8G423100, AALP_AA8G423800, AALP_AA8G424200, AALP_AA8G425300, AALP_AA8G426100, AALP_AA8G427600, AALP_AA8G429000, AALP_AA8G429900, AALP_AA8G432000, AALP_AA8G436400, AALP_AA8G437600, AALP_AA8G437700,
AALP_AA8G443900, AALP_AA8G444200, AALP_AA8G446600, AALP_AA8G460700, AALP_AA8G463900, AALP_AA8G464300, AALP_AA8G464400, AALP_AA8G465200, AALP_AA8G465600, AALP_AA8G467800, AALP_AA8G470700, AALP_AA8G472400, AALP_AA8G472600, AALP_AA8G473700, AALP_AA8G477900, AALP_AA8G479800, AALP_AA8G480500, AALP_AA8G484700, AALP_AA8G484800, AALP_AA8G486000, AALP_AA8G487600, AALP_AA8G490200, AALP_AA8G493000, AALP_AA8G493100, AALP_AA8G493200,
AALP_AA8G493300, AALP_AA8G494500, AALP_AA8G494700, AALP_AA8G496900, AALP_AA8G499100, AALP_AA8G499900, AALP_AA8G502100, AALP_AA8G503500, AALP_AA8G507300, AALP_AA8G510400, AALP_AA8G513500, AALP_AA8G513700, AALP_AAs39056U000200, AALP_AAs41313U000200, AALP_AAs41607U000400, AALP_AAs42083U000100, AALP_AAs42262U000100, AALP_AAs42393U000600, AALP_AAs42402U000100, AALP_AAs42443U000100, AALP_AAs42556U000600, AALP_AAs43032U000600, AALP_AAs45999U000100, AALP_AAs45999U001000, AALP_AAs45999U001400,
AALP_AAs46970U000100, AALP_AAs48252U000400, AALP_AAs50448U000500, AALP_AAs51321U000500, AALP_AAs51321U000900, AALP_AAs51970U000300, AALP_AAs55026U000200, AALP_AAs55560U000700, AALP_AAs58717U000300, AALP_AAs59949U000400, AALP_AAs63180U000500, AALP_AAs63430U000100, AALP_AAs64104U000500, AALP_AAs65934U000800, AALP_AAs66747U002300, AALP_AAs66918U000300, AALP_AAs67536U000100, AALP_AAs67877U000100, AALP_AAs68488U001300, AALP_AAs71746U000200, AALP_AAs72921U000100, AALP_AAs73517U000100, AALP_AAs73797U000400, AALP_AAs74153U000100, AALP_AAs74346U000200,
AALP_AAs74635U001200, AALP_AAs74715U000200, LIP1, MED4, PFK, psaA
